# ORGLA09G0151700 targets

Organism: Oryza glaberrima
Source: PlantRegMap

Genes with the motif in their promoter (626):
EPlOGLG00000033035, EPlOGLG00000005223, ORGLA03G0324400, ORGLA02G0005800, EPlOGLG00000001910, ORGLA12G0043400, EPlOGLG00000026272, EPlOGLG00000010735, ORGLA03G0337600, ORGLA01G0214100, EPlOGLG00000005074, ORGLA11G0077600, ORGLA02G0284600, ORGLA06G0159800, EPlOGLG00000027373, ORGLA06G0103400, ORGLA01G0183700, EPlOGLG00000031456, EPlOGLG00000007583, ORGLA02G0155600, EPlOGLG00000024302, EPlOGLG00000022188, EPlOGLG00000003057, EPlOGLG00000013600, EPlOGLG00000013569,
EPlOGLG00000036020, ORGLA08G0234900, EPlOGLG00000028116, ORGLA11G0131900, ORGLA01G0127600, EPlOGLG00000019146, ORGLA03G0116700, EPlOGLG00000027390, ORGLA02G0099900, EPlOGLG00000018832, EPlOGLG00000022304, EPlOGLG00000027134, ORGLA01G0175600, EPlOGLG00000029211, EPlOGLG00000006194, ORGLA06G0145500, EPlOGLG00000033272, ORGLA03G0368100, EPlOGLG00000035660, EPlOGLG00000016759, ORGLA06G0258000, EPlOGLG00000031046, ORGLA02G0060800, ORGLA02G0224300, EPlOGLG00000041005,
ORGLA11G0109900, ORGLA07G0255100, EPlOGLG00000031004, ORGLA06G0185800, ORGLA06G0042600, ORGLA07G0245300, ORGLA01G0283200, ORGLA06G0301800, ORGLA03G0171500, EPlOGLG00000014604, EPlOGLG00000039830, ORGLA04G0255200, ORGLA05G0237100, EPlOGLG00000017380, EPlOGLG00000014574, EPlOGLG00000034180, EPlOGLG00000028178, ORGLA11G0070800, ORGLA03G0203500, ORGLA05G0148000, ORGLA08G0167000, ORGLA03G0374500, EPlOGLG00000040192, ORGLA01G0234200, EPlOGLG00000012310,
EPlOGLG00000009633, ORGLA09G0140900, ORGLA12G0071600, ORGLA03G0226400, EPlOGLG00000028753, EPlOGLG00000032257, ORGLA07G0015100, EPlOGLG00000024513, ORGLA01G0169900, ORGLA08G0155700, ORGLA11G0015700, ORGLA05G0119100, ORGLA12G0114000, EPlOGLG00000007730, EPlOGLG00000025638, EPlOGLG00000027490, ORGLA03G0276100, EPlOGLG00000034303, ORGLA08G0091300, ORGLA09G0175800, ORGLA08G0092700, ORGLA03G0047200, ORGLA03G0215400, EPlOGLG00000017031, EPlOGLG00000011373,
EPlOGLG00000021936, EPlOGLG00000033263, ORGLA05G0188100, EPlOGLG00000038509, EPlOGLG00000030984, EPlOGLG00000011699, ORGLA04G0143900, ORGLA06G0165000, ORGLA01G0322600, EPlOGLG00000039404, ORGLA06G0076100, EPlOGLG00000038146, EPlOGLG00000006532, EPlOGLG00000002237, ORGLA08G0237200, EPlOGLG00000039545, EPlOGLG00000029900, ORGLA07G0171000, ORGLA06G0167800, EPlOGLG00000017916, ORGLA05G0110900, EPlOGLG00000010877, ORGLA07G0010800, ORGLA08G0007200, EPlOGLG00000007994,
EPlOGLG00000017997, EPlOGLG00000030840, ORGLA03G0352100, EPlOGLG00000027386, ORGLA01G0381000, ORGLA06G0228700, ORGLA12G0134000, EPlOGLG00000030851, EPlOGLG00000017377, ORGLA01G0080700, EPlOGLG00000030143, ORGLA08G0166400, ORGLA06G0168000, ORGLA02G0178200, ORGLA05G0226500, ORGLA12G0077100, EPlOGLG00000020815, EPlOGLG00000036980, ORGLA01G0073900, ORGLA10G0015900, ORGLA05G0087600, ORGLA02G0093100, EPlOGLG00000038300, ORGLA11G0190700, EPlOGLG00000035219,
EPlOGLG00000011532, ORGLA10G0007600, EPlOGLG00000023730, ORGLA01G0082800, EPlOGLG00000037166, EPlOGLG00000018047, EPlOGLG00000040502, EPlOGLG00000024578, EPlOGLG00000028020, EPlOGLG00000029157, EPlOGLG00000005850, ORGLA04G0147100, EPlOGLG00000011201, EPlOGLG00000016755, EPlOGLG00000023977, ORGLA08G0192900, ORGLA09G0014100, ORGLA06G0105600, EPlOGLG00000036773, EPlOGLG00000030363, ORGLA02G0331100, ORGLA08G0217100, ORGLA06G0059200, EPlOGLG00000026561, ORGLA12G0128700,
EPlOGLG00000015965, EPlOGLG00000017433, EPlOGLG00000033931, EPlOGLG00000034116, EPlOGLG00000028329, EPlOGLG00000027155, EPlOGLG00000006110, EPlOGLG00000015933, EPlOGLG00000025795, EPlOGLG00000021449, ORGLA03G0068800, ORGLA09G0173800, ORGLA09G0078500, ORGLA02G0115600, ORGLA06G0167900, EPlOGLG00000012597, ORGLA11G0208300, ORGLA02G0175400, EPlOGLG00000026614, EPlOGLG00000023994, EPlOGLG00000001440, ORGLA06G0162900, EPlOGLG00000017263, EPlOGLG00000017602, EPlOGLG00000023234,
ORGLA05G0007500, EPlOGLG00000020560, ORGLA10G0008300, EPlOGLG00000029250, EPlOGLG00000025645, EPlOGLG00000023944, ORGLA08G0230500, EPlOGLG00000038208, ORGLA04G0272400, EPlOGLG00000013198, ORGLA12G0005900, EPlOGLG00000028228, ORGLA07G0185400, EPlOGLG00000025705, ORGLA08G0223300, ORGLA03G0131900, ORGLA12G0051100, ORGLA03G0174800, EPlOGLG00000006048, ORGLA03G0189600, ORGLA11G0214700, EPlOGLG00000019863, ORGLA03G0416300, EPlOGLG00000007485, ORGLA07G0013600,
ORGLA03G0274900, EPlOGLG00000035457, EPlOGLG00000010935, ORGLA02G0181200, ORGLA04G0014900, ORGLA01G0290600, ORGLA11G0190000, EPlOGLG00000007701, EPlOGLG00000029048, ORGLA05G0233200, ORGLA02G0217300, ORGLA05G0048100, EPlOGLG00000005995, ORGLA01G0110100, EPlOGLG00000039104, ORGLA06G0042000, EPlOGLG00000026029, ORGLA05G0051000, EPlOGLG00000035265, ORGLA01G0304700, EPlOGLG00000038891, ORGLA10G0017800, EPlOGLG00000013019, EPlOGLG00000020590, EPlOGLG00000005863,
EPlOGLG00000017571, EPlOGLG00000023480, EPlOGLG00000002514, ORGLA04G0278900, ORGLA10G0059500, ORGLA06G0158500, ORGLA02G0295900, EPlOGLG00000034855, ORGLA03G0194100, EPlOGLG00000028629, EPlOGLG00000030628, EPlOGLG00000022681, ORGLA07G0063000, EPlOGLG00000004341, ORGLA02G0115500, ORGLA03G0313800, EPlOGLG00000031453, ORGLA06G0221400, EPlOGLG00000004330, ORGLA02G0184300, EPlOGLG00000020292, EPlOGLG00000025775, ORGLA07G0145700, EPlOGLG00000027187, EPlOGLG00000022146,
EPlOGLG00000006654, ORGLA06G0163000, ORGLA11G0011500, EPlOGLG00000009409, EPlOGLG00000037093, EPlOGLG00000032236, EPlOGLG00000031022, ORGLA06G0208700, EPlOGLG00000003003, ORGLA01G0267400, EPlOGLG00000026085, ORGLA07G0020800, ORGLA04G0030300, ORGLA12G0029100, ORGLA03G0245300, ORGLA03G0367800, ORGLA02G0205400, ORGLA05G0226600, EPlOGLG00000023120, ORGLA12G0138900, EPlOGLG00000001619, ORGLA03G0167100, EPlOGLG00000026328, ORGLA12G0034000, EPlOGLG00000037895,
ORGLA07G0115200, ORGLA01G0150800, ORGLA07G0085700, ORGLA01G0178900, ORGLA09G0013500, ORGLA02G0228500, ORGLA03G0213700, ORGLA12G0107100, EPlOGLG00000028960, ORGLA07G0194400, ORGLA12G0005300, EPlOGLG00000039024, ORGLA04G0103800, ORGLA07G0084500, EPlOGLG00000038683, ORGLA11G0145600, ORGLA06G0116000, ORGLA03G0254700, EPlOGLG00000037506, EPlOGLG00000025644, ORGLA10G0057200, EPlOGLG00000032805, EPlOGLG00000016749, ORGLA03G0184000, EPlOGLG00000035136,
EPlOGLG00000037252, EPlOGLG00000027148, EPlOGLG00000031147, ORGLA05G0203000, EPlOGLG00000022708, ORGLA05G0233300, EPlOGLG00000003793, EPlOGLG00000017631, EPlOGLG00000025246, ORGLA06G0282300, EPlOGLG00000033517, EPlOGLG00000016633, EPlOGLG00000032913, ORGLA08G0168100, EPlOGLG00000017578, ORGLA01G0000200, ORGLA12G0014500, ORGLA02G0155700, ORGLA01G0095900, EPlOGLG00000000901, ORGLA04G0223600, ORGLA04G0090500, EPlOGLG00000041118, EPlOGLG00000040504, ORGLA07G0129900,
ORGLA06G0080000, ORGLA06G0281700, EPlOGLG00000034996, ORGLA08G0176700, EPlOGLG00000039572, EPlOGLG00000011694, EPlOGLG00000034904, EPlOGLG00000020793, EPlOGLG00000027687, EPlOGLG00000037284, EPlOGLG00000002400, ORGLA04G0030500, ORGLA08G0146300, ORGLA11G0038700, ORGLA04G0049000, EPlOGLG00000002109, ORGLA06G0197000, EPlOGLG00000034473, ORGLA11G0214000, ORGLA04G0261600, EPlOGLG00000017072, ORGLA05G0004100, EPlOGLG00000012316, ORGLA06G0295900, ORGLA01G0290500,
ORGLA08G0088600, EPlOGLG00000000798, EPlOGLG00000016042, ORGLA04G0235300, ORGLA03G0186300, ORGLA08G0100700, EPlOGLG00000020627, EPlOGLG00000040684, ORGLA01G0033100, ORGLA01G0354100, ORGLA09G0085200, EPlOGLG00000028507, EPlOGLG00000028436, ORGLA02G0221600, EPlOGLG00000030838, ORGLA02G0260100, EPlOGLG00000019561, ORGLA03G0332000, ORGLA06G0290400, EPlOGLG00000024308, EPlOGLG00000040215, EPlOGLG00000022600, EPlOGLG00000011772, ORGLA03G0023800, ORGLA04G0231600,
EPlOGLG00000002705, ORGLA07G0221000, ORGLA07G0022500, ORGLA04G0272500, ORGLA01G0264700, ORGLA02G0074100, ORGLA07G0109500, EPlOGLG00000012005, ORGLA01G0281700, EPlOGLG00000019975, ORGLA12G0105400, ORGLA03G0317700, ORGLA03G0388400, ORGLA02G0248700, ORGLA01G0291800, ORGLA06G0278500, ORGLA10G0007800, EPlOGLG00000019835, ORGLA08G0056200, ORGLA06G0209200, ORGLA01G0354200, EPlOGLG00000005641, ORGLA01G0018200, ORGLA05G0114700, EPlOGLG00000005275,
ORGLA03G0014900, EPlOGLG00000001189, ORGLA01G0194100, EPlOGLG00000020190, ORGLA02G0296200, EPlOGLG00000036910, EPlOGLG00000014287, ORGLA04G0258500, EPlOGLG00000032526, EPlOGLG00000014517, EPlOGLG00000020504, EPlOGLG00000030839, ORGLA04G0195700, EPlOGLG00000011017, ORGLA01G0299900, ORGLA10G0090100, EPlOGLG00000039054, EPlOGLG00000018758, ORGLA08G0037200, ORGLA02G0044900, ORGLA06G0123500, EPlOGLG00000016242, ORGLA12G0117600, ORGLA05G0106200, EPlOGLG00000021049,
EPlOGLG00000030099, ORGLA11G0091100, ORGLA01G0391500, EPlOGLG00000033710, EPlOGLG00000028057, EPlOGLG00000033137, EPlOGLG00000006653, EPlOGLG00000013562, EPlOGLG00000007964, ORGLA01G0308500, ORGLA04G0227500, EPlOGLG00000027193, EPlOGLG00000019208, ORGLA08G0041100, EPlOGLG00000031645, EPlOGLG00000020796, ORGLA08G0087500, ORGLA01G0241000, EPlOGLG00000012349, ORGLA02G0239500, ORGLA04G0167100, EPlOGLG00000020494, EPlOGLG00000035378, ORGLA09G0141000, ORGLA05G0237600,
ORGLA06G0088000, EPlOGLG00000020442, ORGLA03G0358100, EPlOGLG00000023336, ORGLA01G0091800, EPlOGLG00000006365, ORGLA03G0210200, ORGLA03G0038600, ORGLA12G0160800, ORGLA01G0178400, ORGLA05G0115800, ORGLA05G0180600, EPlOGLG00000025316, EPlOGLG00000031711, EPlOGLG00000031399, ORGLA04G0161700, ORGLA01G0198900, EPlOGLG00000020794, EPlOGLG00000022457, ORGLA03G0031100, EPlOGLG00000017260, EPlOGLG00000036636, ORGLA05G0179500, ORGLA04G0190600, ORGLA03G0234200,
ORGLA01G0154000, EPlOGLG00000009553, EPlOGLG00000002258, ORGLA07G0130300, EPlOGLG00000010172, ORGLA03G0143500, EPlOGLG00000008641, ORGLA02G0053000, EPlOGLG00000007143, EPlOGLG00000041012, EPlOGLG00000034831, EPlOGLG00000026068, EPlOGLG00000007482, ORGLA12G0015300, EPlOGLG00000018805, EPlOGLG00000030774, EPlOGLG00000005548, ORGLA08G0127000, ORGLA05G0077900, ORGLA06G0035700, ORGLA04G0090100, EPlOGLG00000035782, EPlOGLG00000035258, EPlOGLG00000030182, EPlOGLG00000022152,
ORGLA11G0156700, ORGLA02G0187800, ORGLA01G0033000, ORGLA06G0288400, ORGLA10G0139700, ORGLA03G0406200, EPlOGLG00000010684, ORGLA03G0402500, EPlOGLG00000021116, ORGLA01G0301100, ORGLA02G0080500, ORGLA02G0095300, EPlOGLG00000031809, ORGLA06G0077000, EPlOGLG00000030102, EPlOGLG00000008070, EPlOGLG00000012071, ORGLA03G0372400, ORGLA01G0400300, EPlOGLG00000015429, ORGLA02G0290800, EPlOGLG00000012253, EPlOGLG00000035076, EPlOGLG00000024346, ORGLA08G0231900,
EPlOGLG00000000978, ORGLA06G0226500, EPlOGLG00000027309, ORGLA11G0217700, ORGLA04G0184800, EPlOGLG00000039081, EPlOGLG00000034445, ORGLA11G0083800, ORGLA04G0265300, ORGLA04G0145900, EPlOGLG00000035443, EPlOGLG00000009731, EPlOGLG00000020489, ORGLA07G0188600, EPlOGLG00000003546, ORGLA02G0064700, EPlOGLG00000028622, ORGLA02G0290700, ORGLA05G0189100, ORGLA03G0022600, EPlOGLG00000001223, ORGLA10G0136800, EPlOGLG00000025215, ORGLA05G0051100, EPlOGLG00000019280,
ORGLA09G0169800, EPlOGLG00000023573, EPlOGLG00000010627, EPlOGLG00000009632, ORGLA05G0180100, ORGLA09G0091600, EPlOGLG00000020160, EPlOGLG00000000774, ORGLA09G0115700, EPlOGLG00000009256, EPlOGLG00000009735, EPlOGLG00000030512, ORGLA03G0062900, EPlOGLG00000026353, EPlOGLG00000002546, ORGLA04G0078000, ORGLA08G0007100, ORGLA07G0109600, ORGLA11G0081800, ORGLA04G0028100, EPlOGLG00000003749, ORGLA12G0019700, ORGLA05G0089200, EPlOGLG00000026352, ORGLA03G0004500,
ORGLA01G0382100, EPlOGLG00000027562, EPlOGLG00000041103, ORGLA09G0165600, EPlOGLG00000032205, ORGLA03G0174200, EPlOGLG00000005199, ORGLA09G0022600, EPlOGLG00000021706, EPlOGLG00000023945, ORGLA06G0085600, EPlOGLG00000025047, EPlOGLG00000007691, ORGLA07G0003000, EPlOGLG00000026739, EPlOGLG00000040139, EPlOGLG00000028779, ORGLA04G0201500, EPlOGLG00000003906, ORGLA12G0076100, ORGLA08G0029400, ORGLA07G0032800, ORGLA12G0109800, EPlOGLG00000031130, ORGLA07G0212100,
EPlOGLG00000023887
